3,4-dihydroxybenzoate biosynthesis in Pseudomonas corrugata

Class: Aromatic compound metabolism. Proteins placed by automatic annotation (unreviewed entries).

Sub-pathway: 3,4-dihydroxybenzoate from 3-dehydroquinate
Step 2 of 2: 3-dehydroshikimate dehydratase (EC 4.2.1.118). Genes: ALQ77_03627 (A0A3M3DV45)
  3-dehydroshikimate = 3,4-dihydroxybenzoate + H2O [RHEA:24848]
